EMBL GEMs Lamprocystis purpurea DSM 4197: Fatty Acid Metabolism
Organism: Lamprocystis purpurea DSM 4197
4 reactions.
The model file names no subsystems; reactions are grouped by the subsystem or pathway that their identifiers have in BiGG, VMH, KEGG or MetaCyc, so a group may be only a fragment of its pathway.

reaction | equation | compartment | EC | gene rule | PMID
Stearoyl CoA desaturase  n C180CoA   n C181CoA | H+ + NADPH + O2 + Stearoyl-CoA (n-C18:0CoA) => 2 H2O + NADP+ + Octadecenoyl-CoA (n-C18:1CoA) | cytosol | 1.14.19.1 | - | -
FAO10 | ATP + 9 CoA + 7 FAD + 8 H2O + 8 NAD+ + Octadecenoate (n-C18:1) => 9 Acetyl-CoA + AMP + 7 FADH2 + 8 H+ + 8 NADH + Diphosphate | cytosol | - | - | -
FAS200 | 3 H+ + Malonyl-CoA + 2 NADPH + Octadecanoate (n-C18:0) => CO2 + CoA + H2O + 2 NADP+ + Arachidic acid | cytosol | - | - | -
PLCD | H2O + Phosphatidyl 1D myo inositol => 1,2-Diacyl-sn-glycerol (dihexadecanoyl, n-C16:0) + H+ + 1D-myo-Inositol 1-phosphate | cytosol | - | - | -